Heparan sulfate biosynthesis in Simocephalus serrulatus

Class: Glycan metabolism. Proteins placed by automatic annotation (unreviewed entries).

Member: protein xylosyltransferase (EC 2.4.2.26). Genes: EOG090X01AN (A0A4Y7NLF6)
  L-seryl-[protein] + UDP-alpha-D-xylose = 3-O-(beta-D-xylosyl)-L-seryl-[protein] + UDP + H(+) [RHEA:50192]
